Acetoin degradation in Nitrosomonas marina

Class: Ketone degradation. Proteins placed by automatic annotation (unreviewed entries).

Other members. Genes: SAMN05216326_14017 (A0A1I0FL55)
